1544413.3 (emmamglass/ProbioticsAndWomensHealth): Glycerophospholipid metabolism
Organism: Corynebacterium lowii
12 reactions and 15 genes.
The model file names no subsystems; reactions are grouped by the subsystem or pathway that their identifiers have in BiGG, VMH, KEGG or MetaCyc, so a group may be only a fragment of its pathway.
Gene identifiers with a prefix, such as dwd:DSCW_55880, appear to be sequence matches in KEGG and can belong to other species.

- Lecithin + H2O <=> Choline + H+ + 1,2-diacyl-sn-glycerol 3-phosphate in the cytosol. Phosphatidylcholine phosphatidohydrolase (EC 3.1.4.4), encoded by dwd:DSCW_55880.
- Phosphatidylethanolamine + H2O <=> 1,2-diacyl-sn-glycerol 3-phosphate + H+ + Aminoethanol in the cytosol. Phosphatidylethanolamine phosphatidohydrolase (EC 3.1.4.4), encoded by dwd:DSCW_55880.
- CTP + 1,2-diacyl-sn-glycerol 3-phosphate <=> PPi + CDP-diacylglycerol in the cytosol. CTP:phosphatidate cytidyltransferase (EC 2.7.7.41), encoded by cdh:CDB402_1413.
- CDP-diacylglycerol + Glycerol-3-phosphate <=> CMP + H+ + Phosphatidylglycerophosphate in the cytosol. CDPdiacylglycerol:sn-glycerol-3-phosphate 3-phosphatidyltransferase (EC 2.7.8.5), encoded by chn:A605_08515 or cted:CTEST_07490.
- Phosphatidylglycerophosphate + H2O <=> Phosphate + Phosphatidylglycerol in the cytosol. Phosphatidylglycerophosphate phosphohydrolase (EC 3.1.3.27), encoded by osg:BST96_09940.
- 2 Phosphatidylglycerol <=> Glycerol + Cardiolipin in the cytosol. cardiolipin synthase (EC 2.7.8.-), encoded by xph:XppCFBP6546_13635 or chn:A605_12465.
- Glycerophosphoethanolamine + H2O => Glycerol-3-phosphate + H+ + Aminoethanol in the cytosol. Glycerophosphodiester phosphodiesterase (Glycerophosphoethanolamine) (EC 3.1.4.2, 3.1.4.46), encoded by cmq:B840_11775 or bcf:bcf_13095 or cjk:jk0886.
- FAD + Glycerol-3-phosphate <=> Glycerone-phosphate + FADH2 in the cytosol. RXN-6841 (EC 1.1.5.3, 1.1.99.5), encoded by cgk:CGERO_09060 or cgk:CGERO_05375.
- NAD + Glycerol-3-phosphate <=> NADH + H+ + Glycerone-phosphate in the cytosol. 1.1.1.8-RXN (EC 1.1.1.94), encoded by cmin:NCTC10288_01366.
- NADP + Glycerol-3-phosphate <=> NADPH + H+ + Glycerone-phosphate in the cytosol. Glycerol-3-Phosphate Dehydrogenase (Nad(P)+)-(Nadp) (EC 1.1.1.94), encoded by cmin:NCTC10288_01366.
- Glycerophosphocholine + H2O => H+ + Glycerol-3-phosphate + Choline in the cytosol. Sn-Glycero-3-Phosphocholine Glycerophosphohydrolase (EC 3.1.4.2, 3.1.4.46), encoded by cmq:B840_11775 or bcf:bcf_13095 or cjk:jk0886.
- ps_BS + H+ <=> CO2 + Phosphatidylethanolamine in the cytosol. Phsophatidyl-L-serine carboxy-lyase (EC 4.1.1.65), encoded by lbl:LBL_1850 or tth:TT_C0815.

Genes: dwd:DSCW_55880, cmq:B840_11775, bcf:bcf_13095, cjk:jk0886, cgk:CGERO_09060, cgk:CGERO_05375, xph:XppCFBP6546_13635, chn:A605_12465, osg:BST96_09940, chn:A605_08515, cted:CTEST_07490, lbl:LBL_1850, tth:TT_C0815, cmin:NCTC10288_01366, cdh:CDB402_1413